# RNA degradation - Pukyongia salina
KEGG pathway aue03018
Organism: Pukyongia salina (Prokaryotes > Bacteria > Bacteroidota > Pukyongia)
The steps and any description are KEGG's general ones. This genome's genes are matched to them by orthology.
Only part of this genome's gene assignments is listed here.
Class: Genetic Information Processing > Folding, sorting and degradation

Genes
  pfkA (C5O00_11225): 6-phosphofructokinase [K00850; EC 2.7.1.11]
  ppk1 (C5O00_12170): polyphosphate kinase [K00937; EC 2.7.4.1]
  C5O00_02250: phosphopyruvate hydratase [K01689; EC 4.2.1.11]
  groL (C5O00_07865): chaperonin GroEL [K04077; EC 5.6.1.7]
  rnr (C5O00_05195): ribonuclease R [K12573; EC 3.1.13.1]
  rny (C5O00_12010): ribonucrease Y [K18682; EC 3.1.-.-]
  ppk2 (C5O00_05685): polyphosphate kinase [K22468; EC 2.7.4.34]
  ppk2 (C5O00_05690): polyphosphate kinase [K22468; EC 2.7.4.34]
